Organism: Sus scrofa

Inferred computationally, by protein orthology, from the curated human pathway; names of forms and residue numbers follow that pathway's proteins.

Steps in order:

1. MRN complex binds RBBP8
Equation: RBBP8 homotetramer + DNA DSBs:MRN -> DNA DSB:MRN:RBBP8
Compartment: nucleoplasm
Where:
  RBBP8 homotetramer = complex of 4 RBBP8
  DNA DSBs:MRN = complex of DNA double-strand break ends, MRN
  MRN = complex of NBN, MRE11, RAD50
  DNA DSB:MRN:RBBP8 = complex of RBBP8 homotetramer, DNA DSBs:MRN
Evidence (PubMed): 20647759, 16012167, 19357644
Follows, from another pathway: MRN complex binds DNA double strand breaks; SIRT6 deacetylates RBBP8
Leads to: step 2

2. MRN and RBBP8 resect DNA DSBs in MMEJ
Equation: H2O + DNA DSB:MRN:RBBP8 -> Microhomologous 3'-ssDNA overhangs-DSB:MRN:RBBP8 + dNTP
Compartment: nucleoplasm
Catalyst: DNA DSB:MRN:RBBP8, DNA endonuclease activity
Where:
  Microhomologous 3'-ssDNA overhangs-DSB:MRN:RBBP8 = complex of RBBP8 homotetramer, Microhomologous 3'-ssDNA overhangs-DSB:MRN
  Microhomologous 3'-ssDNA overhangs-DSB:MRN = complex of microhomologous 3'-ssDNA overhangs-DSB, MRN
  dNTP = 2'-deoxyribonucleoside triphosphate
Evidence (PubMed): 20647759, 19357644
Leads to: step 3

3. PARP1 or PARP2, FEN1 and POLQ are recruited to MMEJ site
Equation: Microhomologous 3'-ssDNA overhangs-DSB:MRN:RBBP8 + POLQ homodimer + FEN1 + PARP1,PARP2 dimers -> Annealed microhomologous 3'-ssDNA overhangs-DSB:MRN:RBBP8:PARP1,PARP2:FEN1:POLQ
Compartment: nucleoplasm
Where:
  POLQ homodimer = complex of 2 POLQ
  PARP1,PARP2 dimers = complex of 2 PARP1,PARP2
  PARP1,PARP2 = any of PARP1, PARP2
  Annealed microhomologous 3'-ssDNA overhangs-DSB:MRN:RBBP8:PARP1,PARP2:FEN1:POLQ = complex of Annealed microhomologous 3'-ssDNA overhangs-DSB:MRN:RBBP8, POLQ homodimer, FEN1, PARP1,PARP2 dimers
  Annealed microhomologous 3'-ssDNA overhangs-DSB:MRN:RBBP8 = complex of RBBP8 homotetramer, Annealed microhomologous 3'-ssDNA overhangs-DSB:MRN
  Annealed microhomologous 3'-ssDNA overhangs-DSB:MRN = complex of Annealed microhomologous 3'-ssDNA overhangs-DSB, MRN
Evidence (PubMed): 25642963, 25789972, 20483915, 25643323, 16012167, 11440997, 11340072, 15135726, 25642960
Leads to: step 4

4. POLQ extends annealed 3'-ssDNA overhangs in MMEJ
Equation: Annealed microhomologous 3'-ssDNA overhangs-DSB:MRN:RBBP8:PARP1,PARP2:FEN1:POLQ + dNTP -> Extended microhomologous 3'-ssDNA overhangs-flap-DSB:MRN:RBBP8:PARP1,PARP2:FEN1:POLQ + PPi
Compartment: nucleoplasm
Catalyst: Annealed microhomologous 3'-ssDNA overhangs-DSB:MRN:RBBP8:PARP1,PARP2:FEN1:POLQ, DNA-directed DNA polymerase activity (active unit: POLQ homodimer) (EC 2.7.7.7)
Inhibited by: RAD52 heptamer | I3LFN0
Where:
  Extended microhomologous 3'-ssDNA overhangs-flap-DSB:MRN:RBBP8:PARP1,PARP2:FEN1:POLQ = complex of Extended microhomologous 3'-ssDNA overhangs-flap-DSB:MRN:RBBP8, POLQ homodimer, FEN1, PARP1,PARP2 dimers
  Extended microhomologous 3'-ssDNA overhangs-flap-DSB:MRN:RBBP8 = complex of RBBP8 homotetramer, Extended microhomologous 3'-ssDNA overhangs-flap-DSB:MRN
  Extended microhomologous 3'-ssDNA overhangs-flap-DSB:MRN = complex of Extended microhomologous 3'-ssDNA overhans-flap-DSB, MRN
  RAD52 heptamer = complex of 7 RAD52
Evidence (PubMed): 25642963, 34616022, 25643323, 29133916, 25642960
Leads to: step 5

5. PARP1,PARP2 dimers bound to MMEJ sites autoPARylate
Equation: Extended microhomologous 3'-ssDNA overhangs-flap-DSB:MRN:RBBP8:PARP1,PARP2:FEN1:POLQ + NAD -> Extended microhomologous 3'-ssDNA overhangs-flap-DSB:MRN:RBBP8:FEN1 + POLQ homodimer + PAR-PARP1,PAR-PARP2 dimers + NAM
Compartment: nucleoplasm
Catalyst: Extended microhomologous 3'-ssDNA overhangs-flap-DSB:MRN:RBBP8:PARP1,PARP2:FEN1:POLQ, NAD+ poly-ADP-ribosyltransferase activity (active unit: PARP1,PARP2 dimers) (EC 2.4.2.30)
Where:
  Extended microhomologous 3'-ssDNA overhangs-flap-DSB:MRN:RBBP8:FEN1 = complex of Extended microhomologous 3'-ssDNA overhangs-flap-DSB:MRN:RBBP8, FEN1
  PAR-PARP1,PAR-PARP2 dimers = complex of 2 PAR-PARP1,PAR-PARP2
  PAR-PARP1,PAR-PARP2 = any of PAR-PARP1, PAR-PARP2
  PAR-PARP1: with L-glutamyl-5-poly(ADP-ribose)
  PAR-PARP2: with L-glutamyl-5-poly(ADP-ribose)
  NAM = nicotinamide
Evidence (PubMed): 25642963, 8003475, 20483915, 11440997
Leads to: step 6

6. FEN1 cleaves displaced ssDNA flaps during MMEJ
Equation: H2O + Extended microhomologous 3'-ssDNA overhangs-flap-DSB:MRN:RBBP8:FEN1 -> 2 Flap + FEN1 + Extended microhomologous 3'-ssDNA overhangs-DSB:MRN:RBBP8
Compartment: nucleoplasm
Catalyst: Extended microhomologous 3'-ssDNA overhangs-flap-DSB:MRN:RBBP8:FEN1, 5'-flap endonuclease activity (active unit: FEN1)
Where:
  Extended microhomologous 3'-ssDNA overhangs-DSB:MRN:RBBP8 = complex of Extended microhomologous 3'-ssDNA overhangs-DSB:MRN, RBBP8 homotetramer
  Extended microhomologous 3'-ssDNA overhangs-DSB:MRN = complex of MRN, Extended microhomologous 3'-ssDNA overhangs-DSB
Evidence (PubMed): 25789972, 9214649, 25643323, 16012167, 15561706
Leads to: step 7

7. MRN recruits LIG3:XRCC1 to MMEJ sites
Equation: LIG3:XRCC1 + Extended microhomologous 3'-ssDNA overhangs-DSB:MRN:RBBP8 -> Extended microhomologous 3'-ssDNA overhangs-DSB:MRN:RBBP8:LIG3:XRCC1
Compartment: nucleoplasm
Where:
  LIG3:XRCC1 = complex of XRCC1, LIG3
  Extended microhomologous 3'-ssDNA overhangs-DSB:MRN:RBBP8:LIG3:XRCC1 = complex of LIG3:XRCC1, Extended microhomologous 3'-ssDNA overhangs-DSB:MRN:RBBP8
Evidence (PubMed): 21816818
Leads to: step 8

8. LIG3 ligates remaining SSBs in MMEJ
Equation: Extended microhomologous 3'-ssDNA overhangs-DSB:MRN:RBBP8:LIG3:XRCC1 -> LIG3:XRCC1 + RBBP8 homotetramer + dsDNA with base substitutions and inter-MMEJ deletion + MRN
Compartment: nucleoplasm
Catalyst: Extended microhomologous 3'-ssDNA overhangs-DSB:MRN:RBBP8:LIG3:XRCC1, DNA ligase activity (active unit: LIG3) (EC 6.5.1)
Evidence (PubMed): 21816818, 25789972, 25201414

Participating genes (12): FEN1, I3LFN0, LIG3, MRE11, NBN, PARP1, PARP2, POLQ, RAD50, RAD52, RBBP8, XRCC1

These steps make up the pathway: HDR through MMEJ (alt-NHEJ)
Reactome R-SSC-5685939

Parent pathway: Homology Directed Repair

Evidence (PubMed): 25642963, 21816818, 25789972, 20483915, 16012167, 25643323, 25201414, 19357644, 25642960